Organism: Triticum aestivum
Source: MapMan bin assignment (PLAZA 5.0)

Genes assigned to this bin (3):
- LOC123070592 (pentatricopeptide repeat-containing protein At1g30610, chloroplastic)
- LOC123078999 (pentatricopeptide repeat-containing protein At1g30610, chloroplastic)
- LOC123061903 (pentatricopeptide repeat-containing protein At1g30610, chloroplastic)

MapMan bin: RNA processing > organelle machinery > post-transcriptional gene expression regulation > plastidial mRNA processing factor (SOT5)
Identifier: 16.11.5.10
Parent bin: RNA processing > organelle machinery > post-transcriptional gene expression regulation
